Organism: Lactobacillus iners DSM 13335. Proteins placed by automatic annotation (unreviewed entries).

Sub-pathway: ppGpp from GTP
Step 1 of 2: GTP diphosphokinase (EC 2.7.6.5). Genes: relA2 (HMPREF0520_0085, C8PAG5)
  GTP + ATP = guanosine 3'-diphosphate 5'-triphosphate + AMP [RHEA:22088]

Not placed at a step:
Other members. Genes: relA (HMPREF0520_0542, C8PBS2)

Pathway: ppGpp biosynthesis (purine metabolism) in Lactobacillus iners DSM 13335.
